Nucleotide salvage pathway in Lachnospiraceae nov ERR1204066
Subsystem of AGORA2 Lachnospiraceae nov ERR1204066, a genome-scale metabolic model of Lachnospiraceae nov ERR1204066, version 2.01. It holds 4 reactions and 3 genes.
Reactions are grouped by the subsystem they have in other AGORA2 strains.

1. Adenine Phosphoribosyltransferase, EC 2.4.2.7, 2.4.2.8
   Adenine + 5-Phospho-alpha-D-ribose 1-diphosphate → AMP + Diphosphate  (cytoplasm)
   Genes: ERR1204066.contigs.RAST.CDS.1256

2. Guanine Phosphoribosyltransferase, EC 2.4.2.22, 2.4.2.7, 2.4.2.8
   Guanine + 5-Phospho-alpha-D-ribose 1-diphosphate → GMP + Diphosphate  (cytoplasm)
   Genes: ERR1204066.contigs.RAST.CDS.1731

3. Hypoxanthine Phosphoribosyltransferase (Hypoxanthine), EC 2.4.2.8
   Hypoxanthine + 5-Phospho-alpha-D-ribose 1-diphosphate → IMP + Diphosphate  (cytoplasm)
   Genes: ERR1204066.contigs.RAST.CDS.1731

4. uracil phosphoribosyltransferase, EC 2.4.2.9
   5-Phospho-alpha-D-ribose 1-diphosphate + uracil → Diphosphate + UMP  (cytoplasm)
   Genes: ERR1204066.contigs.RAST.CDS.1630 and unknown gene

Genes: ERR1204066.contigs.RAST.CDS.1256, ERR1204066.contigs.RAST.CDS.1731, ERR1204066.contigs.RAST.CDS.1630